L-histidine degradation into L-glutamate in Paraburkholderia phytofirmans PsJN

Class: Amino-acid degradation. Proteins placed by automatic annotation (unreviewed entries).

Sub-pathway: N-formimidoyl-L-glutamate from L-histidine
Step 2 of 3: urocanate hydratase (EC 4.2.1.49). Genes: hutU (Bphyt_1532, B2T2Y4)
  4-imidazolone-5-propanoate = trans-urocanate + H2O [RHEA:13101]
